A KEGG organism pathway
Organism: Neisseria wadsworthii (Prokaryotes > Bacteria > Betaproteobacteria > Neisseria)
Genes are placed on KEGG's reference pathway by orthology. The organism may not use every step.

## Reactions
* (5S,6S)-6-Amino-5-hydroxycyclohexa-1,3-diene-1-carboxylate <=> (1R,6S)-6-Amino-5-oxocyclohex-2-ene-1-carboxylate (R09707, EC 5.3.3.17). Catalysed by trans-2,3-dihydro-3-hydroxyanthranilate isomerase: H3L96_05305.
* Chorismate => Anthranilate. Chorismate + L-Glutamine <=> Anthranilate + Pyruvate + L-Glutamate (R00986, EC 4.1.3.27). Catalysed by anthranilate synthase component I: H3L96_11795; anthranilate synthase component II: H3L96_07645.

The pathway described above: Phenazine biosynthesis - Neisseria wadsworthii
KEGG pathway nwd00405
Class: Metabolism > Biosynthesis of other secondary metabolites
